Organism: Aegilops tauschii
Source: MapMan bin assignment (PLAZA 5.0)

Genes assigned to this bin (4):
AET1Gv20529200, AET2Gv20905100, AET4Gv20593400, AET4Gv20835200

MapMan bin: Amino acid metabolism > biosynthesis > pyruvate family > pyruvate-derived amino acids > valine/leucine/isoleucine aminotransferase
Identifier: 4.1.3.2.4
Parent bin: Amino acid metabolism > biosynthesis > pyruvate family > pyruvate-derived amino acids
